Pyruvate fermentation in Desulforamulus putei DSM 12395

Class: Fermentation. Proteins placed by automatic annotation (unreviewed entries).

Sub-pathway: formate from pyruvate
Step 1 of 1: formate C-acetyltransferase (EC 2.3.1.54). Genes: SAMN02745133_01840 (A0A1M4YZB1)
  formate + acetyl-CoA = pyruvate + CoA [RHEA:11844]
